Oxidative phosphorylation in Paraburkholderia phytofirmans PsJN

Class: Energy metabolism. Proteins placed by automatic annotation (unreviewed entries).

Member: cytochrome-c oxidase (EC 7.1.1.9). Genes: Bphyt_0545 (B2SX27), Bphyt_2027 (B2T4C3)
  4 Fe(II)-[cytochrome c] + O2 + 8 H(+)(in) = 4 Fe(III)-[cytochrome c] + 2 H2O + 4 H(+)(out) [RHEA:11436]
